Organism: Mus musculus (translated from human by orthology)
Evidence: text mining, prediction, high-throughput screens or automatic expansion of pathway diagrams; not curated as such by hand

Text-mined or predicted regulation:
- Ahr induces transcription of [this gene product] [GEREDB; PMID 15833929]
- Esr1 (Estrogen receptor) regulates transcription of [this gene product] [ENCODE-proximal, HTRIdb, PAZAR, DoRothEA confidence D; PMID 18414489]
- Transcription factors without a cited paper, each regulates transcription of [this gene product]: Cebpa, Ctcf, Egr1, Ets1, Fos, Hnf4a, Mitf, Sox2, Stat1, Tfap2c [PAZAR, DoRothEA confidence D]; Ep300, Gata1 [ENCODE-proximal]; Foxa1 [ENCODE-proximal, PAZAR, DoRothEA confidence D]; Gata2 [JASPAR, PAZAR, DoRothEA confidence C]; Gata3 [ENCODE-proximal, HOCOMOCO, PAZAR, DoRothEA confidence C]; Gata6 [JASPAR, ReMap, DoRothEA confidence C]; Nr5a2, Pgr, Znf750 [ReMap, DoRothEA confidence D]

Target: Abcc5
Identifier: Q9R1X5
Protein name: ATP-binding cassette sub-family C member 5